# External stimuli response > light > UV-A/blue light > phototropin-mediated photoperception > phototropin photoreceptor

Organism: Glycine max
Source: MapMan bin assignment (PLAZA 5.0)

Genes assigned to this bin (5):
- LOC100776796 (phototropin-1)
- LOC100804524 (phototropin-1)
- LOC100804783 (phototropin-2)
- LOC100817565 (phototropin-1)
- LOC100820096 (phototropin-2)

Identifier: 26.1.2.2.1
Parent bin: External stimuli response > light > UV-A/blue light > phototropin-mediated photoperception
